Ether lipid metabolism in Neisseria brasiliensis
Subsystem of 2666100.4 (emmamglass/Bacterial_Pathogens_GENRE_Database), a genome-scale metabolic model of Neisseria brasiliensis. It holds 3 reactions and 2 genes.
The model file names no subsystems; reactions are grouped by the subsystem or pathway that their identifiers have in BiGG, VMH, KEGG or MetaCyc, so a group may be only a fragment of its pathway.
Gene identifiers with a prefix, such as nbl:GJV52_02635, appear to be sequence matches in KEGG and can belong to other species.

1. Plasmanylcholine 2-acylhydrolase, EC 3.1.1.4
   1-Radyl-2-acyl-sn-glycero-3-phosphocholine + H2O ⇌ 1-Alkyl-sn-glycero-3-phosphocholine + Carboxylic acid + H+  (cytosol)
   Genes: nbl:GJV52_02635

2. Plasmenylethanolamine 2-acylhydrolase, EC 3.1.1.4
   Plasmenylethanolamine + H2O ⇌ 1-Alkenylglycerophosphoethanolamine + Carboxylic acid + H+  (cytosol)
   Genes: nbl:GJV52_02635

3. R07385, EC 3.1.4.4
   H2O + Plasmenylethanolamine ⇌ 2-Acyl-1-(1-alkenyl)-sn-glycero-3-phosphate + H+ + Aminoethanol  (cytosol)
   Genes: ppul:RO07_21795